AMP biosynthesis via de novo pathway in Marilutibacter penaei

Class: Purine metabolism. Proteins placed by automatic annotation (unreviewed entries).

Sub-pathway: AMP from IMP
Step 1 of 2: adenylosuccinate synthase (EC 6.3.4.4). Genes: purA (H4F99_13915, A0A7W3U610)
  IMP + L-aspartate + GTP = N(6)-(1,2-dicarboxyethyl)-AMP + GDP + phosphate + 2 H(+) [RHEA:15753]
Step 2 of 2: adenylosuccinate lyase (EC 4.3.2.2). Genes: purB (H4F99_03670, A0A7W3YDA8)
  N(6)-(1,2-dicarboxyethyl)-AMP = fumarate + AMP [RHEA:16853]
  (2S)-2-[5-amino-1-(5-phospho-beta-D-ribosyl)imidazole-4-carboxamido]succinate = 5-amino-1-(5-phospho-beta-D-ribosyl)imidazole-4-carboxamide + fumarate [RHEA:23920]
